# Aminobenzoate degradation - Nocardia yamanashiensis
KEGG pathway nya00627
Organism: Nocardia yamanashiensis (Prokaryotes > Bacteria > Actinomycetota > Nocardia)
The steps and any description are KEGG's general ones. This genome's genes are matched to them by orthology.
Class: Metabolism > Xenobiotics biodegradation and metabolism

Reactions:
Benzoyl phosphate => Benzoate. Benzoyl phosphate + H2O <=> Benzoate + Orthophosphate (R01421, EC 3.6.1.7). Catalysed by acylphosphatase: LTV02_01180.
Crotonoyl-CoA => (S)-3-Hydroxybutanoyl-CoA. (S)-3-Hydroxybutanoyl-CoA <=> Crotonoyl-CoA + H2O (R03026, EC 4.2.1.17). Catalysed by enoyl-CoA hydratase: LTV02_25515, LTV02_04645, LTV02_00115.
Thiobenzamide => Thiobenzamide S-oxide. Thiobenzamide + Oxygen + NADPH + H+ <=> Thiobenzamide S-oxide + NADP+ + H2O (R07836, EC 1.14.13.-). Catalysed by monooxygenase: LTV02_36410, LTV02_03070.
Thiobenzamide S-oxide => Thiobenzamide S,S-dioxide. Thiobenzamide S-oxide + NADPH + H+ + Oxygen <=> Thiobenzamide S,S-dioxide + NADP+ + H2O (R07837, EC 1.14.13.-). Catalysed by monooxygenase: LTV02_36410, LTV02_03070.
Benzonitrile => Benzoate. Benzonitrile + 2 H2O <=> Benzoate + Ammonia (R05591, EC 3.5.5.1). Catalysed by nitrilase: LTV02_26675, LTV02_26685.
Benzamide => Benzoate. Benzamide + H2O <=> Benzoate + Ammonia (R05590, EC 3.5.1.4). Catalysed by amidase: LTV02_36995, LTV02_03085, LTV02_05945, LTV02_18645, LTV02_23600, LTV02_29380.
